AGORA2 Lactobacillus salivarius ERR2221323: Cholesterol metabolism
Organism: Lactobacillus salivarius ERR2221323
4 reactions and 3 genes.
Reactions are grouped by the subsystem they have in other AGORA2 strains.

reaction | equation | compartment | EC | gene rule | PMID
Dimethylallyltranstransferase | Dimethylallyl diphosphate + Isopentenyl diphosphate → Geranyl diphosphate + Diphosphate | cytoplasm | 2.5.1.1 | unknown gene and ERR2221323.contigs.RAST.CDS.1228 and unknown genes | -
Geranyltranstransferase | Geranyl diphosphate + Isopentenyl diphosphate → Farnesyl diphosphate + Diphosphate | cytoplasm | 2.5.1.10 | ERR2221323.contigs.RAST.CDS.1228 and unknown genes | -
Farnesyltranstransferase | Farnesyl diphosphate + Isopentenyl diphosphate → 2-trans,6-trans,10-trans-geranylgeranyl diphosphate(3-) + Diphosphate | cytoplasm | 2.5.1.29 | ERR2221323.contigs.RAST.CDS.833 | -
Farnesyltranstransferase (Trans, Trans, Cis-Geranylgeranyl Diphosphate-Generating) | Farnesyl diphosphate + Isopentenyl diphosphate → Diphosphate + trans,trans,cis-Geranylgeranyl diphosphate | cytoplasm | 2.5.1.- | ERR2221323.contigs.RAST.CDS.1201 | -

Genes: ERR2221323.contigs.RAST.CDS.1228, ERR2221323.contigs.RAST.CDS.833, ERR2221323.contigs.RAST.CDS.1201